A KEGG organism pathway
Organism: Chondrus crispus (carragheen) (Eukaryotes > Plants > Red algae > Florideophyceae)
Derived from the reference map by orthology, which does not show that the pathway is active here.
Only part of this genome's gene assignments is listed here.

Reactions:
* Propanoyl-CoA <=> Propenoyl-CoA. Propanoyl-CoA + Oxygen <=> Propenoyl-CoA + Hydrogen peroxide (R12356, EC 1.3.3.6). Catalysed by acyl-CoA oxidase: CHC_T00007910001, CHC_T00008400001, CHC_T00008478001, CHC_T00008935001, CHC_T00009142001, CHC_T00009531001.
* 3-Hydroxypropionyl-CoA <=> 3-Hydroxypropanoate. 3-Hydroxypropanoate + CoA <=> 3-Hydroxypropionyl-CoA + H2O (R03158, EC 3.1.2.4). Catalysed by 3-hydroxyisobutyryl-CoA hydrolase: CHC_T00008307001.
* Carnosine => beta-Alanine + L-Histidine. Carnosine + H2O <=> beta-Alanine + L-Histidine (R01166, EC 3.4.13.18). Catalysed by cytosolic nonspecific dipeptidase: CHC_T00002877001.
* Spermine => Spermidine + 3-Aminopropanal. Spermine + Oxygen + H2O <=> Spermidine + 3-Aminopropanal + Hydrogen peroxide (R09076, EC 1.5.3.16). Catalysed by polyamine oxidase: CHC_T00003381001.
* 3-Aminopropanal => beta-Alanine. 3-Aminopropanal + NAD+ + H2O <=> beta-Alanine + NADH + H+ (R00904, EC 1.2.1.5). Catalysed by aldehyde dehydrogenase (NAD(P)+): CHC_T00008341001.
* Spermidine => 1,3-Diaminopropane + 4-Aminobutyraldehyde. Spermidine + Oxygen + H2O <=> 1,3-Diaminopropane + 4-Aminobutyraldehyde + Hydrogen peroxide (R01914, EC 1.5.3.14). Catalysed by polyamine oxidase: CHC_T00003381001.

The pathway described above: beta-Alanine metabolism - Chondrus crispus (carragheen)
KEGG pathway ccp00410
Class: Metabolism > Metabolism of other amino acids
